Organism: Phaseolus vulgaris
Source: PlantRegMap
Method: promoter motif matches that lie in conserved elements or pass the FunTFBS conservation filter

Targets with a functional binding site (FunTFBS) (74):
Phvul.003G024900, Phvul.006G062600, Phvul.011G138900, Phvul.008G230200, Phvul.005G174600, Phvul.009G115100, Phvul.009G060200, Phvul.004G022300, Phvul.009G255100, Phvul.007G221800, Phvul.004G022100, Phvul.002G332200, Phvul.007G246900, Phvul.006G102100, Phvul.002G095600, Phvul.010G125300, Phvul.003G231000, Phvul.005G042600, Phvul.002G313800, Phvul.008G236500, Phvul.002G030800, Phvul.002G137000, Phvul.010G075000, Phvul.007G224500, Phvul.009G249600,
Phvul.002G057800, Phvul.003G250900, Phvul.002G089000, Phvul.001G050500, Phvul.004G117100, Phvul.001G163000, Phvul.011G070400, Phvul.006G199400, Phvul.006G130800, Phvul.008G028900, Phvul.001G027300, Phvul.007G199700, Phvul.007G197500, Phvul.007G201800, Phvul.009G107100, Phvul.002G088200, Phvul.003G279500, Phvul.002G099600, Phvul.006G073600, Phvul.003G233300, Phvul.005G080600, Phvul.003G070600, Phvul.001G215300, Phvul.011G180100, Phvul.004G173600,
Phvul.005G174800, Phvul.004G072500, Phvul.008G021500, Phvul.011G056800, Phvul.003G253900, Phvul.010G101500, Phvul.007G236800, Phvul.008G223400, Phvul.010G151400, Phvul.009G061200, Phvul.002G012700, Phvul.001G063400, Phvul.006G185600, Phvul.010G050500, Phvul.007G038900, Phvul.002G332300, Phvul.007G140500, Phvul.010G090400, Phvul.004G069600, Phvul.004G160400, Phvul.001G024700, Phvul.002G132000, Phvul.003G283400, Phvul.009G234300

Targets with a motif in a conserved element (339):
Phvul.002G231000, Phvul.001G058000, Phvul.007G129500, Phvul.002G119900, Phvul.005G091400, Phvul.011G127500, Phvul.009G106100, Phvul.009G098700, Phvul.004G056400, Phvul.006G198200, Phvul.007G224200, Phvul.009G127200, Phvul.001G121900, Phvul.007G227300, Phvul.001G140700, Phvul.006G069300, Phvul.008G019100, Phvul.002G316900, Phvul.010G050700, Phvul.009G023500, Phvul.009G252500, Phvul.009G050400, Phvul.007G100500, Phvul.003G280900, Phvul.001G113200,
Phvul.002G146000, Phvul.008G123700, Phvul.001G156500, Phvul.006G211800, Phvul.005G157600, Phvul.001G171100, Phvul.009G260200, Phvul.001G129300, Phvul.001G031900, Phvul.003G096600, Phvul.002G136600, Phvul.001G072400, Phvul.007G252700, Phvul.009G100200, Phvul.006G087500, Phvul.009G147700, Phvul.003G118900, Phvul.007G096300, Phvul.001G240200, Phvul.011G188600, Phvul.009G200900, Phvul.001G131000, Phvul.009G169900, Phvul.011G116800, Phvul.008G234300,
Phvul.006G192900, Phvul.001G107600, Phvul.005G050000, Phvul.005G129700, Phvul.007G215900, Phvul.003G088300, Phvul.003G116300, Phvul.010G092100, Phvul.007G020400, Phvul.009G025000, Phvul.007G002300, Phvul.009G039000, Phvul.006G062200, Phvul.003G024000, Phvul.009G155200, Phvul.011G042800, Phvul.010G149700, Phvul.006G121900, Phvul.001G152400, Phvul.008G253300, Phvul.009G085300, Phvul.008G022400, Phvul.008G283100, Phvul.005G159000, Phvul.006G216800,
Phvul.001G160200, Phvul.001G236000, Phvul.008G092800, Phvul.005G082300, Phvul.009G045000, Phvul.001G123800, Phvul.004G046600, Phvul.004G106000, Phvul.002G128900, Phvul.005G167900, Phvul.007G218700, Phvul.009G126800, Phvul.002G285600, Phvul.009G033800, Phvul.011G134400, Phvul.002G317800, Phvul.006G163300, Phvul.001G213600, Phvul.006G191900, Phvul.003G053700, Phvul.002G222100, Phvul.003G229100, Phvul.007G060900, Phvul.006G136000, Phvul.007G007900,
Phvul.006G207300, Phvul.010G032900, Phvul.008G166500, Phvul.008G080400, Phvul.010G156600, Phvul.006G047400, Phvul.003G264500, Phvul.003G216100, Phvul.002G046800, Phvul.002G007500, Phvul.001G172100, Phvul.003G252000, Phvul.002G001200, Phvul.002G074400, Phvul.002G042000, Phvul.011G197200, Phvul.002G146900, Phvul.003G104100, Phvul.006G187200, Phvul.011G006000, Phvul.008G025300, Phvul.003G042000, Phvul.011G114500, Phvul.002G154200, Phvul.007G065900,
Phvul.010G157200, Phvul.010G083700, Phvul.008G240700, Phvul.009G225500, Phvul.009G012900, Phvul.010G080300, Phvul.010G128300, Phvul.002G290900, Phvul.011G065500, Phvul.001G101500, Phvul.009G261500, Phvul.002G045600, Phvul.009G136400, Phvul.005G055200, Phvul.007G178200, Phvul.006G105800, Phvul.005G055800, Phvul.008G230700, Phvul.005G137100, Phvul.005G060700, Phvul.003G195800, Phvul.003G048600, Phvul.006G073100, Phvul.003G199200, Phvul.003G224200,
Phvul.002G173100, Phvul.003G180100, Phvul.008G087900, Phvul.008G157000, Phvul.002G311700, Phvul.001G058600, Phvul.008G231900, Phvul.009G123000, Phvul.007G099600, Phvul.011G070700, Phvul.006G034400, Phvul.004G143600, Phvul.008G235400, Phvul.002G142000, Phvul.004G163900, Phvul.001G192900, Phvul.002G315000, Phvul.003G078500, Phvul.008G231200, Phvul.009G173300, Phvul.001G108700, Phvul.008G214600, Phvul.008G015900, Phvul.002G307400, Phvul.008G086400,
Phvul.006G050900, Phvul.009G010200, Phvul.009G081100, Phvul.008G275700, Phvul.002G023000, Phvul.006G200400, Phvul.011G127700, Phvul.002G061700, Phvul.010G060900, Phvul.006G047300, Phvul.003G254700, Phvul.004G173000, Phvul.005G027100, Phvul.001G177400, Phvul.011G021800, Phvul.002G123100, Phvul.003G078800, Phvul.005G111300, Phvul.011G024900, Phvul.009G055300, Phvul.008G061900, Phvul.004G156100, Phvul.003G149000, Phvul.009G071500, Phvul.001G264400,
Phvul.006G174700, Phvul.007G012000, Phvul.011G044800, Phvul.007G172300, Phvul.008G018000, Phvul.009G194900, Phvul.003G054700, Phvul.008G161000, Phvul.007G222500, Phvul.008G056500, Phvul.005G138900, Phvul.005G029800, Phvul.003G185600, Phvul.006G001900, Phvul.001G073200, Phvul.005G105900, Phvul.001G123400, Phvul.002G236700, Phvul.006G100300, Phvul.003G129800, Phvul.005G057600, Phvul.007G014300, Phvul.006G141000, Phvul.002G138100, Phvul.002G264200,
Phvul.008G192700, Phvul.007G280900, Phvul.011G140800, Phvul.006G029200, Phvul.001G132200, Phvul.007G193400, Phvul.008G181900, Phvul.002G122700, Phvul.010G159700, Phvul.007G100900, Phvul.009G006800, Phvul.011G096000, Phvul.011G043900, Phvul.002G318800, Phvul.003G188800, Phvul.007G019100, Phvul.003G148100, Phvul.002G059800, Phvul.006G188900, Phvul.005G143400, Phvul.003G229000, Phvul.006G118100, Phvul.003G265700, Phvul.008G155300, Phvul.008G196800,
Phvul.006G216600, Phvul.007G159600, Phvul.006G206900, Phvul.007G103200, Phvul.007G072400, Phvul.009G178100, Phvul.007G148800, Phvul.001G160500, Phvul.002G111700, Phvul.005G097800, Phvul.011G024300, Phvul.002G153800, Phvul.009G068600, Phvul.009G152800, Phvul.006G114600, Phvul.003G224300, Phvul.002G194000, Phvul.006G152900, Phvul.004G037700, Phvul.008G285100, Phvul.006G198800, Phvul.009G017200, Phvul.007G176600, Phvul.007G195100, Phvul.002G324800,
Phvul.008G189400, Phvul.007G106200, Phvul.010G105800, Phvul.001G075000, Phvul.007G151100, Phvul.011G005000, Phvul.003G258100, Phvul.011G059900, Phvul.008G275600, Phvul.002G041700, Phvul.001G101900, Phvul.009G128200, Phvul.009G152900, Phvul.008G210800, Phvul.006G161200, Phvul.003G094700, Phvul.008G018200, Phvul.004G012300, Phvul.003G067600, Phvul.001G155900, Phvul.003G200000, Phvul.009G150600, Phvul.008G220400, Phvul.010G058700, Phvul.001G229900,
Phvul.002G306600, Phvul.006G015400, Phvul.001G142900, Phvul.009G230300, Phvul.011G034000, Phvul.002G313500, Phvul.005G068500, Phvul.002G220600, Phvul.002G203800, Phvul.003G123000, Phvul.009G086900, Phvul.001G228000, Phvul.002G164700, Phvul.001G151400, Phvul.007G082900, Phvul.007G176100, Phvul.002G046200, Phvul.001G233700, Phvul.008G033500, Phvul.003G030900, Phvul.002G125100, Phvul.008G181800, Phvul.007G002200, Phvul.005G182900, Phvul.011G176800,
Phvul.009G074900, Phvul.003G212900, Phvul.002G072000, Phvul.003G236400, Phvul.001G234300, Phvul.002G293400, Phvul.009G045300, Phvul.010G068300, Phvul.001G261800, Phvul.004G158800, Phvul.008G259700, Phvul.008G192400, Phvul.003G081500, Phvul.003G283600

Regulon: Phvul.009G207000 targets
